L-proline biosynthesis in Ailuropoda melanoleuca

Class: Amino-acid biosynthesis. Proteins placed by automatic annotation (unreviewed entries).

Sub-pathway: L-glutamate 5-semialdehyde from L-glutamate
Step 2 of 2: glutamate-5-semialdehyde dehydrogenase (EC 1.2.1.41); glutamate 5-kinase (EC 2.7.2.11). Genes: ALDH18A1 (G1MC14)
  L-glutamate 5-semialdehyde + phosphate + NADP(+) = L-glutamyl 5-phosphate + NADPH + H(+) [RHEA:19541]
  L-glutamate + ATP = L-glutamyl 5-phosphate + ADP [RHEA:14877]

Sub-pathway: L-glutamate 5-semialdehyde from L-ornithine
Step 1 of 1: ornithine aminotransferase (EC 2.6.1.13). Genes: OAT (D2HWR8)
  a 2-oxocarboxylate + L-ornithine = L-glutamate 5-semialdehyde + an L-alpha-amino acid [RHEA:13877]
  L-ornithine + 2-oxoglutarate = L-glutamate 5-semialdehyde + L-glutamate [RHEA:25160]

Sub-pathway: L-proline from L-glutamate 5-semialdehyde
Step 1 of 1: pyrroline-5-carboxylate reductase (EC 1.5.1.2). Genes: PYCR3 (G1LJ28), PYCR1 (A0A7N5J820)
  L-proline + NAD(+) = (S)-1-pyrroline-5-carboxylate + NADH + 2 H(+) [RHEA:14105]
  L-proline + NADP(+) = (S)-1-pyrroline-5-carboxylate + NADPH + 2 H(+) [RHEA:14109]
Step 1 of 1: pyrroline-5-carboxylate reductase (EC 1.5.1.2). Genes: PYCR2 (G1M7U5), PYCR1 (A0A7N5JJC9)
  L-proline + NADP(+) = (S)-1-pyrroline-5-carboxylate + NADPH + 2 H(+) [RHEA:14109]
  L-proline + NAD(+) = (S)-1-pyrroline-5-carboxylate + NADH + 2 H(+) [RHEA:14105]
